# Nutrient uptake > transition metal homeostasis > regulation > bHLH-IVb-class transcriptional regulator (POPEYE) of iron homeostasis

Organism: Lotus japonicus
Source: MapMan bin assignment (MapMan store resource 543)

Genes assigned to this bin (2):
- lotjagi3g1v0531900
- lotjagi4g1v0248800

Identifier: 25.4.2.7
Parent bin: Nutrient uptake > transition metal homeostasis > regulation
